Galactose metabolism in Hydrogenophilus thermoluteolus

Class: Carbohydrate metabolism. Proteins placed by automatic annotation (unreviewed entries).

Member: UDP-glucose 4-epimerase (EC 5.1.3.2). Genes: HPTL_0259 (A0A2Z6DVZ1)
  UDP-alpha-D-glucose = UDP-alpha-D-galactose [RHEA:22168]
